Gut microbiome atlas model msp_0834: Glutathione metabolism
Organism: unclassified Dialister (metagenomic species pangenome msp_0834)
6 reactions.
The model file names no subsystems; reactions are grouped by the subsystem or pathway that their identifiers have in BiGG, VMH, KEGG or MetaCyc, so a group may be only a fragment of its pathway.

reaction | equation | compartment | EC | gene rule | PMID
Glutathione:hydrogen-peroxide oxidoreductase | H2O2 + 2 GSH => 2 H2O + Oxidized glutathione | cytosol | 1.11.1.9 | - | -
glutathione hydralase (periplasmic) | H2O + GSH <=> L-Glutamate + Cys-Gly | cytosol | 2.3.2.2, 3.4.11.4 | - | -
membrane alanyl aminopeptidase | H2O + Cys-Gly <=> Glycine + L-Cysteine | cytosol | 3.4.11.2, 3.4.11.1, 3.4.11.23, 3.4.13.3 | - | -
S-adenosylmethioninamine:cadaverine 3-aminopropyltransferase | S-Adenosylmethioninamine + Cadaverine => H+ + 5-Methylthioadenosine + Aminopropylcadaverine | cytosol | 2.5.1.16 | - | -
2'-deoxyribonucleoside-diphosphate:tryparedoxin-disulfide | H2O + 2'-Deoxyribonucleoside diphosphate + Tryparedoxin disulfide => 2 H+ + Ribonucleoside diphosphate + Tryparedoxin | cytosol | 1.17.4.1 | - | -
2'-deoxyribonucleoside-diphosphate:trypanothione-disulfide | TSH + Ribonucleoside diphosphate => H2O + TSST + 2'-Deoxyribonucleoside diphosphate | cytosol | 1.17.4.1 | - | -